Organism: Geotalea uraniireducens Rf4. Proteins placed by automatic annotation (unreviewed entries).

Member: tRNA-guanosine(34) preQ1 transglycosylase (EC 2.4.2.29). Genes: tgt (Gura_3258, A5G6K1), tgt (Gura_1716, A5GEQ6)
  7-aminomethyl-7-carbaguanine + guanosine(34) in tRNA = 7-aminomethyl-7-carbaguanosine(34) in tRNA + guanine [RHEA:24104]
Member: epoxyqueuosine reductase (EC 1.17.99.6). Genes: queH (Gura_1391, A5GA01)
  epoxyqueuosine(34) in tRNA + AH2 = queuosine(34) in tRNA + A + H2O [RHEA:32159]

Pathway: tRNA-queuosine biosynthesis (trna modification) in Geotalea uraniireducens Rf4.
